Organism: Caenorhabditis elegans
Category: Metabolic

Description:
Inositol phosphates are a group of molecules that are important for a number of cellular functions, such as cell growth, apoptosis, cell migration, endocytosis, and cell differentiation. Inositol phsosphates consist of an inositol (a sixfold alcohol of cyclohexane) phosphorylated at one or more positions. There are a number of different inositol phosphates found in mammals, distinguishable by the number and position of the phosphate groups. Inositol phosphate can be formed either as a product of phosphatidylinositol phosphate metabolism or from glucose 6-phosphate via the enzyme inositol-3-phosphate synthase 1. Conversion between the different types of inositol phosphates then occurs via a number of specific inositol phosphate kinases and phosphatases, which add (kinase) or remove (phosphatase) phosphate groups. The differing roles of the numerous inositol phosphates means that their metabolism must be tightly regulated. This is done via the localization and activation/deactivation of the various kinases and phosphatases, which can be found in the cytoplasm, nucleus or endoplasmic reticulum. The unphosphorylated inositol ring can be used to produce phosphoinositides through phosphatidylinositol phosphate metabolism.

Steps:
1. Glucose 6-phosphate => 1D-myo-Inositol 3-phosphate; catalyst: INOsitol-3-phosphate Synthase (inos-1); EC 5.5.1.4; in Cytosol
2. 1D-myo-Inositol 3-phosphate + Water => Phosphate + myo-Inositol; catalyst: Inositol monophosphatase ttx-7 (ttx-7); in Cytosol
3. Myo-inositol 1-phosphate + Water => Phosphate + myo-Inositol; catalyst: Inositol monophosphatase ttx-7 (ttx-7); in Cytosol
4. Adenosine triphosphate + 5-Diphosphoinositol pentakisphosphate => Adenosine diphosphate + Bisdiphosphoinositol tetrakisphosphate; catalyst: Inositol hexakisphosphate and diphosphoinositol-pentakisphosphate kinase (F46F11.1); in Cytosol
5. Bisdiphosphoinositol tetrakisphosphate + Water => Phosphate + 5-Diphosphoinositol pentakisphosphate; catalyst: Uncharacterized protein (Y92H12BL.5); in Cytosol
6. 5-Diphosphoinositol pentakisphosphate + Water => Phosphate + Myo-inositol hexakisphosphate; catalyst: Uncharacterized protein (Y92H12BL.5); in Cytosol
7. Adenosine triphosphate + Myo-inositol hexakisphosphate => Adenosine diphosphate + 5-Diphosphoinositol pentakisphosphate; catalyst: Kinase (F30A10.3); EC 2.7.4.21; in Cytosol
8. Myo-inositol hexakisphosphate + Water => Phosphate + Inositol 1,3,4,5,6-pentakisphosphate; in Cytosol
9. Water + Inositol 1,3,4,5,6-pentakisphosphate => Phosphate + 1D-Myo-inositol 1,4,5,6-tetrakisphosphate; in Endoplasmic Reticulum Membrane
10. 2 Adenosine triphosphate + 1D-Myo-inositol 1,4,5,6-tetrakisphosphate => 2 Adenosine diphosphate + Inositol 1,3,4,5,6-pentakisphosphate; catalyst: Kinase (ipmk-1); EC 2.7.1.151; in Cytosol
11. Adenosine diphosphate + Inositol 1,3,4,5,6-pentakisphosphate => Adenosine triphosphate + D-Myo-inositol 3,4,5,6-tetrakisphosphate; in Cytosol
12. Adenosine triphosphate + Inositol 1,3,4,5,6-pentakisphosphate => Myo-inositol hexakisphosphate + Adenosine diphosphate; catalyst: Inositol-pentakisphosphate 2-kinase (ippk-1); EC 2.7.1.158; in Cytosol
13. Adenosine triphosphate + Inositol 1,3,4,5-tetraphosphate => Adenosine diphosphate + Inositol 1,3,4,5,6-pentakisphosphate; catalyst: Kinase (ipmk-1); EC 2.7.1.151; in Cytosol
14. 1D-Myo-inositol 1,3,4,6-tetrakisphosphate + Adenosine triphosphate => Adenosine diphosphate + Inositol 1,3,4,5,6-pentakisphosphate; catalyst: Kinase (ipmk-1); EC 2.7.1.151; in Cytosol
15. Inositol 1,4,5-trisphosphate + Adenosine triphosphate => Inositol 1,3,4,5-tetraphosphate + Adenosine diphosphate; catalyst: Kinase (ipmk-1); EC 2.7.1.151; in Nucleus
16. Water + Inositol 1,3,4,5-tetraphosphate => Inositol 1,4,5-trisphosphate + Phosphate; in Endoplasmic Reticulum
17. Inositol 1,4,5-trisphosphate + Water => Phosphate + 1D-Myo-inositol 1,4-bisphosphate; catalyst: Synaptojanin (unc-26); EC 3.1.3.56; in Cytosol
18. 1D-Myo-inositol 1,4-bisphosphate + Water => D-Myo-inositol 4-phosphate + Phosphoric acid; catalyst: Golgi-resident PAp (PAP) 3-Phosphatase homolog (gpap-1); EC 3.1.3.57; in Cytosol
19. D-Myo-inositol 4-phosphate + Water => Phosphate + myo-Inositol; catalyst: Inositol monophosphatase ttx-7 (ttx-7); in Cytosol
20. Inositol 1,4,5-trisphosphate + 2 Adenosine triphosphate => 1D-Myo-inositol 1,4,5,6-tetrakisphosphate + 2 Adenosine diphosphate; catalyst: Kinase (ipmk-1); EC 2.7.1.151; in Nucleus
21. Adenosine triphosphate + Inositol 1,4,5-trisphosphate => Adenosine diphosphate + Inositol 1,3,4,5-tetraphosphate; catalyst: Inositol-trisphosphate 3-kinase homolog (lfe-2); EC 2.7.1.127; in Cytosol
22. Inositol 1,3,4,5-tetraphosphate + Water => Phosphate + Inositol 1,3,4-trisphosphate; catalyst: Synaptojanin (unc-26); EC 3.1.3.56; in Cytosol
23. Inositol 1,3,4-trisphosphate + Water => Phosphate + 1D-Myo-inositol 1,3-bisphosphate; catalyst: Inositol polyphosphate-4-phosphatase; EC 3.1.3.66; in Cytosol
24. Inositol 1,3,4-trisphosphate + Water => 1D-Myo-inositol 3,4-bisphosphate + Phosphoric acid; catalyst: Golgi-resident PAp (PAP) 3-Phosphatase homolog (gpap-1); EC 3.1.3.57; in Cytosol
25. 1D-Myo-inositol 3,4-bisphosphate + Water => Phosphate + 1D-myo-Inositol 3-phosphate; catalyst: Inositol polyphosphate-4-phosphatase; EC 3.1.3.66; in Cytosol
26. Adenosine triphosphate + Inositol 1,3,4-trisphosphate => 1D-Myo-inositol 1,3,4,6-tetrakisphosphate + Adenosine diphosphate; in Cytosol
27. Inositol 1,3,4-trisphosphate + Adenosine triphosphate => Adenosine diphosphate + Inositol 1,3,4,5-tetraphosphate; in Cytosol

Linked pathways:
Pentose Phosphate Pathway (SMP0000031) via Glucose 6-phosphate; Galactose Metabolism (SMP0000043) via Glucose 6-phosphate; Starch and Sucrose Metabolism (SMP0000058) via Glucose 6-phosphate; Phosphatidylinositol Phosphate Metabolism (SMP0000463) via Inositol 1,4,5-trisphosphate, myo-Inositol

Proteins:
Uncharacterized protein (Y92H12BL.5, Q95XC4); Inositol hexakisphosphate and diphosphoinositol-pentakisphosphate kinase (F46F11.1, Q8T3B4); Kinase (F30A10.3, Q93644); Inositol-trisphosphate 3-kinase homolog (lfe-2, O45051); Inositol-pentakisphosphate 2-kinase (ippk-1, Q9XXI1); Synaptojanin (unc-26, G5EEJ9); Golgi-resident PAp (PAP) 3-Phosphatase homolog (gpap-1, Q5ZEQ3); Inositol monophosphatase ttx-7 (ttx-7, A5JYT5); Inositol polyphosphate-4-phosphatase (Q8MUM1); INOsitol-3-phosphate Synthase (inos-1, G5ED01); Kinase (ipmk-1, O62519)

Metabolites:
1D-Myo-inositol 1,3,4,6-tetrakisphosphate; 1D-Myo-inositol 1,3-bisphosphate; 1D-Myo-inositol 1,4,5,6-tetrakisphosphate; 1D-Myo-inositol 1,4-bisphosphate; 1D-Myo-inositol 3,4-bisphosphate; 1D-myo-Inositol 3-phosphate; 5-Diphosphoinositol pentakisphosphate; Adenosine diphosphate; Adenosine triphosphate; Bisdiphosphoinositol tetrakisphosphate; D-Myo-inositol 3,4,5,6-tetrakisphosphate; D-Myo-inositol 4-phosphate; Glucose 6-phosphate; Inositol 1,3,4,5,6-pentakisphosphate; Inositol 1,3,4,5-tetraphosphate; Inositol 1,3,4-trisphosphate; Inositol 1,4,5-trisphosphate; Myo-inositol 1-phosphate; Myo-inositol hexakisphosphate; Phosphate; Phosphoric acid; Water; myo-Inositol

Pathway: Inositol Phosphate Metabolism (SMP0087496, PW088515)